EMBL GEMs Mycobacterium lepromatosis Mx1 22A: Valine, leucine, and isoleucine metabolism
Organism: Mycobacterium lepromatosis Mx1 22A
14 reactions and 12 genes.
The model file names no subsystems; reactions are grouped by the subsystem or pathway that their identifiers have in BiGG, VMH, KEGG or MetaCyc, so a group may be only a fragment of its pathway.

1. Acetolactate synthase (ACLS), EC 2.2.1.6
   H+ + 2 Pyruvate => (S)-2-Acetolactate + CO2  (cytosol)
   Genes: (WP_045843328.1 and WP_045843329.1) or (WP_045843328.1 and WP_045843586.1)

2. Dihydroxy-acid dehydratase (2,3-dihydroxy-3-methylbutanoate) (DHAD1), EC 4.2.1.9
   (R)-2,3-Dihydroxy-3-methylbutanoate => 3-Methyl-2-oxobutanoate + H2O  (cytosol)
   Genes: WP_045843199.1 or WP_045843949.1

3. 2-isopropylmalate synthase (IPPS), EC 2.3.3.13
   3-Methyl-2-oxobutanoate + Acetyl-CoA + H2O => 3-Carboxy-3-hydroxy-4-methylpentanoate + Coenzyme A + H+  (cytosol)
   Genes: WP_082082433.1

4. 2-isopropylmalate hydratase (IPPMIb), EC 4.2.1.33
   2-Isopropylmaleate + H2O <=> 3-Carboxy-3-hydroxy-4-methylpentanoate  (cytosol)
   Genes: WP_045843315.1 and WP_045843316.1

5. Valine transaminase (VALTA), EC 2.6.1.6
   2-Oxoglutarate + L-Valine <=> 3-Methyl-2-oxobutanoate + L-Glutamate  (cytosol)
   Genes: WP_045842751.1

6. Isoleucine transaminase (ILETA), EC 2.6.1.42
   2-Oxoglutarate + L-Isoleucine <=> (S)-3-Methyl-2-oxopentanoate + L-Glutamate  (cytosol)
   Genes: WP_045842751.1

7. Leucine transaminase (LEUTA), EC 2.6.1.67
   2-Oxoglutarate + L-Leucine <=> 4-Methyl-2-oxopentanoate + L-Glutamate  (cytosol)
   Genes: WP_045842751.1

8. 3-isopropylmalate dehydrogenase (IPMD), EC 1.1.1.85
   3-Carboxy-2-hydroxy-4-methylpentanoate + Nicotinamide adenine dinucleotide => 3-Carboxy-4-methyl-2-oxopentanoate + H+ + Nicotinamide adenine dinucleotide - reduced  (cytosol)
   Genes: WP_045843320.1

9. 2-Oxo-4-methyl-3-carboxypentanoate decarboxylation (OMCDC), EC 1.1.1.85
   3-Carboxy-4-methyl-2-oxopentanoate + H+ => 4-Methyl-2-oxopentanoate + CO2  (cytosol)
   Genes: none (spontaneous)

10. 3-isopropylmalate dehydratase (IPPMIa), EC 4.2.1.33
   3-Carboxy-2-hydroxy-4-methylpentanoate <=> 2-Isopropylmaleate + H2O  (cytosol)
   Genes: WP_045843315.1 and WP_045843316.1

11. L-threonine deaminase (THRD_L), EC 4.3.1.19
   L-Threonine => 2-Oxobutanoate + Ammonium  (cytosol)
   Genes: WP_045842980.1

12. 2-aceto-2-hydroxybutanoate synthase (ACHBS), EC 2.2.1.6
   2-Oxobutanoate + H+ + Pyruvate => (S)-2-Aceto-2-hydroxybutanoate + CO2  (cytosol)

13. Ketol-acid reductoisomerase (2-Acetolactate) (KARA2), EC 1.1.1.86
   (S)-2-Aceto-2-hydroxybutanoate + H+ + Nicotinamide adenine dinucleotide phosphate - reduced <=> (R)-2,3-Dihydroxy-3-methylpentanoate + Nicotinamide adenine dinucleotide phosphate  (cytosol)
   Genes: WP_045843349.1

14. Dihydroxy-acid dehydratase (2,3-dihydroxy-3-methylpentanoate) (DHAD2), EC 4.2.1.9
   (R)-2,3-Dihydroxy-3-methylpentanoate => (S)-3-Methyl-2-oxopentanoate + H2O  (cytosol)
   Genes: WP_045843199.1